# Transcriptional misregulation in cancer - Neogale vison (American mink)
KEGG pathway nvs05202
Organism: Neogale vison (American mink) (Eukaryotes > Animals > Mammals > Carnivora)
Genes are placed on KEGG's reference pathway by orthology. The organism may not use every step.
Class: Human Diseases > Cancer: overview

In tumor cells, genes encoding transcription factors (TFs) are often amplified, deleted, rearranged via chromosomal translocation and inversion, or subjected to point mutations that result in a gain- or loss-of- function. In hematopoietic cancers and solid tumors, the translocations and inversions increase or deregulate transcription of the oncogene. Recurrent chromosome translocations generate novel fusion oncoproteins, which are common in myeloid cancers and soft-tissue sarcomas. The fusion proteins have aberrant transcriptional function compared to their wild-type counterparts. These fusion transcription factors alter expression of target genes, and thereby result in a variety of altered cellular properties that contribute to the tumourigenic process.

Interactions and regulation (reference wiring, genes placed by orthology)
- SP1 binds ZBTB17.
- CEBPA induces expression of PER2.
- LYL1 binds TCF3.
- SPI1 induces expression of CD14, ITGAM and FCGR1A.
- RXRA/RXRB/RXRG binds PPARG.
- SIN3A/122897967 [SIN3A] binds NCOR1.
- NFKBIZ binds NFKB1/RELA.

Genes
- HPGD (122889713): 15-hydroxyprostaglandin dehydrogenase [NAD(+)] [K00069; EC 1.1.1.141]
- FUT8 (122893970): alpha-(1,6)-fucosyltransferase [K00717; EC 2.4.1.68]
- 122910277: neutrophil elastase-like [K01327; EC 3.4.21.37]
- PLAT (122889857): tissue-type plasminogen activator [K01343; EC 3.4.21.68]
- PLAU (122900809): urokinase-type plasminogen activator [K01348; EC 3.4.21.73]
- 122893137: granzyme B-like [K01353; EC 3.4.21.79]
- 122894512: LOW QUALITY PROTEIN: mast cell protease 1A-like [K01353; EC 3.4.21.79]
- 122913960: stromelysin-1 [K01394; EC 3.4.24.17]
- MMP9 (122916017): matrix metalloproteinase-9 [K01403; EC 3.4.24.35]
- WNT16 (122905021): wingless-type MMTV integration site family, member 16 [K01558]
- BAX (122911843): apoptosis regulator BAX [K02159]
- BCL2A1 (122894276): bcl-2-related protein A1 [K02162]
- CDK9 (122917226): cyclin-dependent kinase 9 [K02211; EC 2.7.11.22, 2.7.11.23]
- NFKB1 (122889330): nuclear factor NF-kappa-B p105 subunit isoform X1 [K02580]
- NGFR (122906596): tumor necrosis factor receptor superfamily member 16 [K02583]
- PER2 (122902460): period circadian protein 2 [K02633]
- CD40 (122915550): tumor necrosis factor receptor superfamily member 5 isoform X1 [K03160]
- TRAF1 (122917303): TNF receptor-associated factor 1 [K03172]
- NTRK1 (122918316): high affinity nerve growth factor receptor [K03176; EC 2.7.10.1]
- ETV6 (122892180): transcription factor ETV6 isoform X1 [K03211]
- ETV7 (122899813): transcription factor ETV7 [K03211]
- POLK (122918459): DNA polymerase kappa [K03511; EC 2.7.7.7]
- PDGFA (122895287): platelet-derived growth factor subunit A [K04359]
- ELK4 (122918846): ETS domain-containing protein Elk-4 [K04376]
- MYC (122904298): myc proto-oncogene protein [K04377]
- IL1R2 (122916394): interleukin 1 receptor type II [K04387]
- TGFBR2 (122909050): TGF-beta receptor type-2 isoform X1 [K04388; EC 2.7.11.30]
- CD14 (122890567): monocyte differentiation antigen CD14 [K04391]
- GADD45A (122900071): growth arrest and DNA damage-inducible protein GADD45 alpha [K04402]
- GADD45B (122909911): growth arrest and DNA damage-inducible protein GADD45 beta [K04402]
- GADD45G (122916992): growth arrest and DNA damage-inducible protein GADD45 gamma [K04402]
- TP53 (122906719): cellular tumor antigen p53 [K04451]
- DDIT3 (122892516): DNA damage-inducible transcript 3 protein [K04452]
- MAX (122893141): protein max isoform X1 [K04453]
- MEF2C (122917653): myocyte-specific enhancer factor 2C isoform X1 [K04454]
- BCL2L1 (122916174): bcl-2-like protein 1 isoform X1 [K04570]
- NCOR1 (122906796): nuclear receptor corepressor 1 isoform X1 [K04650]
- SMAD1 (122889612): mothers against decapentaplegic homolog 1 [K04676]
- SP1 (122892412): transcription factor Sp1 [K04684]
- ATM (122912225): serine-protein kinase ATM isoform X1 [K04728; EC 2.7.11.1]
- RELA (122913121): transcription factor p65 [K04735]
- 122891729: interleukin 3 [K04736]
- IL2RB (122891322): interleukin-2 receptor subunit beta isoform X1 [K05069]
- IGF1R (122893272): insulin-like growth factor 1 receptor [K05087; EC 2.7.10.1]
- CSF1R (122894134): macrophage colony-stimulating factor 1 receptor [K05090; EC 2.7.10.1]
- FLT3 (122906985): receptor-type tyrosine-protein kinase FLT3 [K05092; EC 2.7.10.1]
- FLT1 (122906988): vascular endothelial growth factor receptor 1 isoform X1 [K05096; EC 2.7.10.1]
- MET (122905007): hepatocyte growth factor receptor [K05099; EC 2.7.10.1]
- GRIA3 (122896322): glutamate receptor 3 isoform X1 [K05199]
- IL6 (122904064): interleukin-6 [K05405]
- CD86 (122908886): T-lymphocyte activation antigen CD86 isoform X1 [K05413]
- CSF2 (122901675): granulocyte-macrophage colony-stimulating factor [K05427]
- IGF1 (122891725): insulin-like growth factor I isoform X1 [K05459]
- PTK2 (122904271): focal adhesion kinase 1 isoform X1 [K05725; EC 2.7.10.2]
- PTCRA (122899538): pre T-cell antigen receptor alpha [K06056]
- HDAC1 (122899699): histone deacetylase 1 [K06067; EC 3.5.1.98]
- HDAC2 (122903407): histone deacetylase 2 isoform X1 [K06067; EC 3.5.1.98]
- 122912289: histone deacetylase 1 [K06067; EC 3.5.1.98]
- ITGAM (122895701): integrin alpha-M isoform X1 [K06461]
- FCGR1A (122900472): high affinity immunoglobulin gamma Fc receptor I isoform X1 [K06498]
- PROM1 (122890458): prominin 1 [K06532]
- TSPAN7 (122897171): tetraspanin-7 [K06571]
- ITGB7 (122892137): integrin beta-7 [K06590]
- CDKN2C (122899958): cyclin-dependent kinase 4 inhibitor C [K06622]
- CDKN1B (122891702): cyclin-dependent kinase inhibitor 1B [K06624]
- CDKN1A (122907321): cyclin-dependent kinase inhibitor 1 [K06625]
- CCNA2 (122889168): cyclin-A2 [K06627]
- CCNA1 (122907830): cyclin-A1 isoform X1 [K06627]
- MDM2 (122892405): E3 ubiquitin-protein ligase Mdm2 isoform X1 [K06643; EC 2.3.2.27]
- FOXO1 (122907042): forkhead box protein O1 [K07201]
- HHEX (122900930): hematopoietically-expressed homeobox protein HHEX [K08024]
- RUNX1 (122908311): runt-related transcription factor 1 isoform X1 [K08367]
- RXRA (122917108): retinoic acid receptor RXR-alpha isoform X1 [K08524]
- RXRB (122910933): retinoic acid receptor RXR-beta isoform X1 [K08525]
- RXRG (122918089): retinoic acid receptor RXR-gamma isoform X1 [K08526]
- RARA (122906282): retinoic acid receptor alpha isoform X1 [K08527]
- PPARG (122909195): peroxisome proliferator-activated receptor gamma isoform X1 [K08530]
- NR4A3 (122917411): nuclear receptor subfamily 4 group A member 3 [K08559]
- CDK14 (122904798): cyclin-dependent kinase 14 isoform X1 [K08821; EC 2.7.11.22]
- BMP2K (122890016): LOW QUALITY PROTEIN: BMP-2-inducible protein kinase [K08854; EC 2.7.11.1]
- MAF (122911214): LOW QUALITY PROTEIN: transcription factor Maf [K09035]
- ATF1 (122892482): cyclic AMP-dependent transcription factor ATF-1 isoform X1 [K09053]
- CEBPA (122911517): CCAAT/enhancer-binding protein alpha [K09055]
- TCF3 (122909940): transcription factor E2-alpha isoform X1 [K09063]
- TFE3 (122896907): transcription factor E3 [K09105]
- MYCN (122915300): N-myc proto-oncogene protein [K09109]
- KMT2A (122912328): histone-lysine N-methyltransferase 2A isoform X1 [K09186; EC 2.1.1.354]
- WT1 (122912819): Wilms tumor protein [K09234]
- REL (122916504): proto-oncogene c-Rel isoform X1 [K09254]
- RUNX2 (122908797): runt-related transcription factor 2 isoform X1 [K09278]
- HMGA2 (122892094): high mobility group protein HMGI-C [K09283]
- PAX8 (122915075): paired box protein Pax-8 isoform X1 [K09293]
- ZEB1 (122892423): zinc finger E-box-binding homeobox 1 isoform X1 [K09299]
- TLX1 (122898996): T-cell leukemia homeobox protein 1 [K09340]
- PBX1 (122918397): pre-B-cell leukemia transcription factor 1 isoform X1 [K09355]
- PAX7 (122898590): paired box protein Pax-7 isoform X1 [K09381]
- PAX3 (122902352): paired box protein Pax-3 isoform X1 [K09381]
- PAX5 (122917459): paired box protein Pax-5 isoform X1 [K09383]
- ETV1 (122904868): ETS translocation variant 1 isoform X1 [K09431]
- ERG (122909240): transcriptional regulator ERG [K09435]
- FLI1 (122912429): Friend leukemia integration 1 transcription factor isoform X1 [K09436]
- FEV (122901742): protein FEV [K09437]
- SPI1 (122914318): transcription factor PU.1 isoform X1 [K09438]
- MITF (122909276): microphthalmia-associated transcription factor isoform X1 [K09455]
- TMPRSS2 (122908278): transmembrane protease serine 2 [K09633; EC 3.4.21.122]
- CXCL8 (122919291): interleukin-8 [K10030]
- CEBPB (122915979): CCAAT/enhancer-binding protein beta [K10048]
- CEBPE (122893721): CCAAT\/enhancer-binding protein epsilon [K10051]
- RUNX1T1 (122904446): CBFA2/RNUX1 translocation partner 1 [K10053]
- PML (122894441): protein PML isoform X1 [K10054; EC 2.3.2.-]
- ZBTB16 (122912297): zinc finger and BTB domain-containing protein 16 [K10055]
- JUP (122906220): junction plakoglobin [K10056]
- IGFBP3 (122904660): insulin-like growth factor-binding protein 3 [K10138]
- DDB2 (122912895): DNA damage-binding protein 2 [K10140]
- CCND2 (122892551): G1/S-specific cyclin-D2 isoform X1 [K10151]
- ZBTB17 (122899487): zinc finger and BTB domain-containing protein 17 isoform X1 [K10500]
- 122894561: T cell receptor alpha chain V region [K10784]
- MPO (122907701): myeloperoxidase [K10789; EC 1.11.2.2]
- 122897165: histone H3.3A-like [K11253]
- 122897912: histone H3 [K11253]
- 122900469: histone H3 [K11253]
- 122905979: histone H3.3A [K11253]
- 122909219: uncharacterized protein LOC122909219 [K11253]
- 122909540: histone H3.1-like [K11253]
- 122913549: histone H3.1 [K11253]
- 122913796: histone H3.1 [K11253]
- 122913805: histone H3.1 [K11253]
- 122913815: histone H3.1 [K11253]
- 122913823: histone H3.1 [K11253]
- 122913832: histone H3.1-like [K11253]
- 122914262: histone H3.1 [K11253]
- 122914273: histone H3.1 [K11253]
- 122914321: LOW QUALITY PROTEIN: uncharacterized protein LOC122914321 [K11253]
- H3-4 (122915090): histone H3.1 [K11253]
- 122918683: histone H3.3A [K11253]
- SUPT3H (122908814): transcription initiation protein SPT3 homolog isoform X1 [K11313]
- NSD2 (122919113): histone-lysine N-methyltransferase NSD2 isoform X1 [K11424; EC 2.1.1.357]
- DOT1L (122909912): histone-lysine N-methyltransferase, H3 lysine-79 specific isoform X1 [K11427; EC 2.1.1.360]
- KDM6A (122897470): lysine-specific demethylase 6A isoform X1 [K11447; EC 1.14.11.68]
- JMJD1C (122900716): probable JmjC domain-containing histone demethylation protein 2C isoform X1 [K11449; EC 1.14.11.-]
- BMI1 (122890849): polycomb complex protein BMI-1 [K11459]
- 122897967: paired amphipathic helix protein Sin3a-like isoform X1 [K11644]
- SIN3A (122898043): paired amphipathic helix protein Sin3a isoform X1 [K11644]
- 122900126: LOW QUALITY PROTEIN: probable ATP-dependent RNA helicase DDX5 [K12823; EC 5.6.2.7]
- DDX5 (122906074): probable ATP-dependent RNA helicase DDX5 [K12823; EC 5.6.2.7]
- FUS (122896101): RNA-binding protein FUS [K13098]
- PRCC (122918314): proline-rich protein PRCC [K13105]
- EWSR1 (122903284): RNA-binding protein EWS isoform X1 [K13209]
- 122906535: RNA-binding protein EWS-like [K13209]
- 122915680: LOW QUALITY PROTEIN: RNA-binding protein EWS-like [K13209]
- BAK1 (122910577): bcl-2 homologous antagonist/killer [K14021]
- NFKBIZ (122908463): NF-kappa-B inhibitor zeta [K14242]
- TAF15 (122906470): TATA-binding protein-associated factor 2N [K14651]
- MEN1 (122913075): menin isoform X1 [K14970]
- AFF1 (122889442): AF4\/FMR2 family member 1 isoform X1 [K15184]
- MLLT1 (122909828): protein ENL isoform X1 [K15187]
- MLLT3 (122917569): protein AF-9 isoform X1 [K15187]
- CCNT1 (122892524): cyclin-T1 [K15188]
- CCNT2 (122902710): cyclin-T2 isoform X1 [K15188]
- SLC45A3 (122918847): solute carrier family 45 member 3 [K15379]
- ARNT2 (122894376): aryl hydrocarbon receptor nuclear translocator 2 isoform X1 [K15589]
- ETV4 (122906157): ETS translocation variant 4 isoform X1 [K15592]
- ETV5 (122908778): ETS translocation variant 5 [K15593]
- LYL1 (122909671): protein lyl-1 [K15604]
- KLF3 (122889458): Krueppel-like factor 3 [K15605]
- TLX3 (122901866): T-cell leukemia homeobox protein 3 [K15607]
- PBX3 (122917244): pre-B-cell leukemia transcription factor 3 isoform X1 [K15610]
- LMO2 (122913593): rhombotin-2 [K15612]
- MEIS1 (122916543): homeobox protein Meis1 isoform X1 [K15613]
- SIX1 (122893836): homeobox protein SIX1 [K15614]
- SIX4 (122893770): homeobox protein SIX4 isoform X1 [K15615]
- EYA1 (122904523): eyes absent homolog 1 [K15616; EC 3.1.3.48]
- LDB1 (122901046): LIM domain-binding protein 1 [K15617]
- BCL6 (122908794): B-cell lymphoma 6 protein isoform X1 [K15618]
- SPINT1 (122893162): Kunitz-type protease inhibitor 1 [K15619]
- BAIAP3 (122895575): BAI1-associated protein 3 [K15621]
- MLF1 (122908643): myeloid leukemia factor 1 [K15622]
- SS18 (122902969): protein SSXT isoform X1 [K15623]
- SS18L1 (122915915): calcium-responsive transactivator isoform X1 [K15623]
- 122897380: protein SSX [K15624]
- NUPR1 (122895745): nuclear protein 1 [K15626]
- ASPSCR1 (122905876): tether containing UBX domain for GLUT4 [K15627]
- BIRC2 (122912257): baculoviral IAP repeat-containing protein 2 isoform X1 [K16060]
- 122912258: baculoviral IAP repeat-containing protein 2/3 [K16060]
- HOXA10 (122904934): homeobox protein Hox-A10 [K17443]
- ID2 (122915333): DNA-binding protein inhibitor ID-2 [K17693]
- DUSP6 (122891672): dual specificity protein phosphatase 6 [K21946; EC 3.1.3.16, 3.1.3.48]
- HOXA9 (122904935): homeobox protein Hox-A9 [K21950]
- HOXA11 (122904071): homeobox protein Hox-A11 [K21951]
- BCL11B (122893514): B-cell lymphoma\/leukemia 11B isoform X1 [K22046]
